Lipopolysaccharide biosynthesis in Hyphomicrobium denitrificans ATCC 51888

Class: Bacterial outer membrane biogenesis. Proteins placed by automatic annotation (unreviewed entries).

Member: 3-deoxy-8-phosphooctulonate synthase (EC 2.5.1.55). Genes: kdsA (Hden_1455, D8JXQ8)
  D-arabinose 5-phosphate + phosphoenolpyruvate + H2O = 3-deoxy-alpha-D-manno-2-octulosonate-8-phosphate + phosphate [RHEA:14053]
Member: 3-deoxy-manno-octulosonate cytidylyltransferase (EC 2.7.7.38). Genes: kdsB (Hden_2732, D8JTY0)
  3-deoxy-alpha-D-manno-oct-2-ulosonate + CTP = CMP-3-deoxy-beta-D-manno-octulosonate + diphosphate [RHEA:23448]
